Prephenate biosynthesis in Clostridium tetani E88

Class: Metabolic intermediate biosynthesis. Proteins placed by automatic annotation (unreviewed entries).

Sub-pathway: prephenate from chorismate
Step 1 of 1: chorismate mutase (EC 5.4.99.5). Genes: CTC_01316 (Q895G0)
  chorismate = prephenate [RHEA:13897]
